MapMan bin: Protein biosynthesis > ribosome biogenesis > large ribosomal subunit (LSU) > LSU proteome > component RPL37
Species: Trifolium pratense
Database: MapMan bin assignment (PLAZA 5.0)
Identifier: 17.1.2.1.39
Parent bin: Protein biosynthesis > ribosome biogenesis > large ribosomal subunit (LSU) > LSU proteome

Genes assigned to this bin (3):
- TPR.G37264
- TPR.G38689
- TPR.G17664
